A KEGG organism pathway
Organism: Flagellimonas ulvae (Prokaryotes > Bacteria > Bacteroidota > Flagellimonas)
Genes are placed on KEGG's reference pathway by orthology. The organism may not use every step.
Only part of this genome's gene assignments is listed here.

Reactions
  [Dihydrolipoyllysine-residue succinyltransferase] S-succinyldihydrolipoyllysine <=> Succinyl-CoA + Enzyme N6-(dihydrolipoyl)lysine. Succinyl-CoA + Enzyme N6-(dihydrolipoyl)lysine <=> CoA + [Dihydrolipoyllysine-residue succinyltransferase] S-succinyldihydrolipoyllysine (R02570, EC 2.3.1.61). Catalysed by 2-oxoglutarate dehydrogenase E2 component (dihydrolipoamide succinyltransferase): odhB (ACOKFD_16515).
  Enzyme N6-(dihydrolipoyl)lysine <=> Enzyme N6-(lipoyl)lysine. Enzyme N6-(dihydrolipoyl)lysine + NAD+ <=> Enzyme N6-(lipoyl)lysine + NADH + H+ (R07618, EC 1.8.1.4). Catalysed by dihydrolipoyl dehydrogenase: lpdA (ACOKFD_00325), lpdA (ACOKFD_04060).
  Succinyl-CoA <=> Succinate. ATP + Succinate + CoA <=> ADP + Orthophosphate + Succinyl-CoA (R00405, EC 6.2.1.5). Catalysed by succinyl-CoA synthetase alpha subunit: sucD (ACOKFD_02680); succinyl-CoA synthetase beta subunit: sucC (ACOKFD_06460).
  Fumarate <=> (S)-Malate. (S)-Malate <=> Fumarate + H2O (R01082, EC 4.2.1.2). Catalysed by fumarate hydratase, class II: fumC (ACOKFD_02240).

The pathway described above: Citrate cycle (TCA cycle) - Flagellimonas ulvae
KEGG pathway fue00020
Class: Metabolism > Carbohydrate metabolism
